RNA polymerase in Larkinella insperata LMG22510

Genome GCF_026248825.1 (Bacteroidota); 6 of 16 orthologous groups present.

- RpoA, DNA-directed RNA polymerase, alpha subunit/40 kD subunit (COG0202): OQ371_RS08825 (WP_265993402.1, 329 aa)
- RpoB, DNA-directed RNA polymerase, beta subunit/140 kD subunit (COG0085): OQ371_RS09975 (WP_265993613.1, 1287 aa)
- RpoC, DNA-directed RNA polymerase, beta' subunit/160 kD subunit (COG0086): OQ371_RS09980 (WP_265993614.1, 1442 aa)
- RpoD, DNA-directed RNA polymerase, sigma subunit (sigma70/sigma32) (COG0568): OQ371_RS20975 (WP_038118528.1, 287 aa)
- RpoE, DNA-directed RNA polymerase specialized sigma subunit, sigma24 family (COG1595): OQ371_RS00490 (WP_265991623.1, 314 aa), OQ371_RS01100 (WP_265991789.1, 196 aa), OQ371_RS02390 (WP_265992138.1, 192 aa), OQ371_RS03075 (WP_265992298.1, 205 aa), OQ371_RS03985 (WP_265992492.1, 174 aa), OQ371_RS04220 (WP_265992537.1, 244 aa), OQ371_RS04405 (WP_265992570.1, 162 aa), OQ371_RS06090 (WP_265992895.1, 228 aa), OQ371_RS06245 (WP_038120200.1, 204 aa), OQ371_RS07420 (WP_265993157.1, 190 aa), OQ371_RS07425 (WP_265993158.1, 180 aa), OQ371_RS07625 (WP_265993197.1, 203 aa), OQ371_RS08470 (WP_265993347.1, 181 aa), OQ371_RS08645 (WP_265993377.1, 202 aa), OQ371_RS09035 (WP_265993443.1, 180 aa), OQ371_RS09240 (WP_265993483.1, 194 aa), OQ371_RS09300 (WP_265993495.1, 189 aa), OQ371_RS09490 (WP_265993528.1, 170 aa), OQ371_RS09905 (WP_310586629.1, 270 aa), OQ371_RS10335 (WP_265993683.1, 191 aa), OQ371_RS10345 (WP_265993685.1, 193 aa), OQ371_RS10505 (WP_265993717.1, 193 aa), OQ371_RS10585 (WP_265993733.1, 218 aa), OQ371_RS10795 (WP_265993773.1, 202 aa), OQ371_RS11115 (WP_265993836.1, 199 aa), OQ371_RS11310 (WP_265993874.1, 181 aa), OQ371_RS11395 (WP_265993891.1, 200 aa), OQ371_RS11530 (WP_265993918.1, 198 aa), OQ371_RS12340 (WP_265994072.1, 183 aa), OQ371_RS12640 (WP_265994130.1, 186 aa), OQ371_RS12795 (WP_265994161.1, 172 aa), OQ371_RS14035 (WP_265988623.1, 171 aa), OQ371_RS14230 (WP_265988681.1, 203 aa), OQ371_RS14675 (WP_265988792.1, 184 aa), OQ371_RS14720 (WP_265988802.1, 201 aa), OQ371_RS14780 (WP_265994315.1, 173 aa), OQ371_RS14990 (WP_265988878.1, 171 aa), OQ371_RS15260 (WP_265988949.1, 185 aa), OQ371_RS15515 (WP_265988999.1, 191 aa), OQ371_RS16725 (WP_265989321.1, 200 aa), OQ371_RS17180 (WP_265989411.1, 194 aa), OQ371_RS17630 (WP_265989498.1, 183 aa), OQ371_RS17680 (WP_265989508.1, 163 aa), OQ371_RS18760 (WP_265989770.1, 182 aa), OQ371_RS18920 (WP_265989808.1, 192 aa), OQ371_RS19775 (WP_265990053.1, 189 aa), OQ371_RS20795 (WP_265990258.1, 194 aa), OQ371_RS21775 (WP_265990438.1, 185 aa), OQ371_RS22290 (WP_265990538.1, 214 aa), OQ371_RS22415 (WP_265990563.1, 214 aa), OQ371_RS22465 (WP_265990574.1, 194 aa), OQ371_RS22650 (WP_265990607.1, 184 aa), OQ371_RS24320 (WP_265991016.1, 198 aa), OQ371_RS24450 (WP_265991060.1, 185 aa), OQ371_RS25090 (WP_265991199.1, 179 aa), OQ371_RS25420 (WP_265991279.1, 186 aa)
- RpoN, DNA-directed RNA polymerase specialized sigma subunit, sigma54 homolog (COG1508): OQ371_RS01565 (WP_265991921.1, 485 aa)
Not found in this genome: RpoE (COG3343), RpoEps (COG5503), RpoF (COG1460), RpoZ (COG1758), FliA (COG1191), RPB5 (COG2012), RPB7 (COG1095), RPB9 (COG1594), RPB11 (COG1761), RPC10 (COG1996)
